Clusters of the STRING functional association network
Organism: Vigna angularis

Mixed, incl. Malonyltransferase activity, and Cell wall/vacuolar inhibitor of fructosidase: A0A0L9TEE5, A0A0L9THG3, A0A0L9THN8, A0A0L9TI56, A0A0L9TS39, A0A0L9TTB4, A0A0L9TXA1, A0A0L9U1V3, A0A0L9U323, A0A0L9UAR5, A0A0L9UBV4, A0A0L9UEG9, A0A0L9UJD6, A0A0L9UMJ6, A0A0L9USC1, A0A0L9UVS6, A0A0L9V8M7, A0A0L9VDC7, A0A0L9VN74, A0A0L9VNS4, A0A0L9VNT0, A0A0L9VT96
Mixed, incl. Cell wall/vacuolar inhibitor of fructosidase, and Malonyltransferase activity: A0A0L9THN8, A0A0L9TI56, A0A0L9TS39, A0A0L9TTB4, A0A0L9TXA1, A0A0L9U1V3, A0A0L9UAR5, A0A0L9UEG9, A0A0L9UJD6, A0A0L9USC1, A0A0L9UVS6, A0A0L9VDC7, A0A0L9VNS4, A0A0L9VNT0
Mixed, incl. Cell wall/vacuolar inhibitor of fructosidase, and Malonyltransferase activity: A0A0L9TI56, A0A0L9TS39, A0A0L9U1V3, A0A0L9UAR5, A0A0L9UEG9, A0A0L9UJD6, A0A0L9USC1, A0A0L9VNS4
Mixed, incl. Domain of unknown function DUF4220, and Protein of unknown function DUF674: A0A0L9TEE5, A0A0L9UBV4, A0A0L9UMJ6, A0A0L9V8M7, A0A0L9VT96
Mixed, incl. EDS1, EP domain, and Response to humidity: A0A0L9T432, A0A0L9TFA2, A0A0L9TJB7, A0A0L9TT90, A0A0L9TTM6, A0A0L9TTW2, A0A0L9TW88, A0A0L9TXZ0, A0A0L9U477, A0A0L9U8Z1, A0A0L9UAM0, A0A0L9UC29, A0A0L9UC60, A0A0L9UCR8, A0A0L9UCY5, A0A0L9UDL2, A0A0L9UFD1, A0A0L9UJ43, A0A0L9UKY1, A0A0L9UQ92, A0A0L9V0S6, A0A0L9V3C8, A0A0L9V4I0, A0A0L9V5C4, A0A0L9VDI1, A0A0L9VPY4
Mixed, incl. Response to humidity, and Proline-rich nuclear receptor coactivator motif: A0A0L9T432, A0A0L9TFA2, A0A0L9TT90, A0A0L9TTM6, A0A0L9TTW2, A0A0L9TW88, A0A0L9TXZ0, A0A0L9U8Z1, A0A0L9UAM0, A0A0L9UFD1, A0A0L9UKY1, A0A0L9UQ92, A0A0L9V0S6, A0A0L9V3C8, A0A0L9V4I0, A0A0L9V5C4, A0A0L9VDI1, A0A0L9VPY4
Mostly uncharacterized, incl. Proline-rich nuclear receptor coactivator motif, and Powdery mildew resistance protein, RPW8 domain: A0A0L9TT90, A0A0L9TTM6, A0A0L9TTW2, A0A0L9TW88, A0A0L9TXZ0, A0A0L9U8Z1, A0A0L9UAM0, A0A0L9UKY1, A0A0L9UQ92, A0A0L9V3C8, A0A0L9VDI1, A0A0L9VPY4
Mixed, incl. Proline-rich nuclear receptor coactivator motif, and Protein of unknown function DUF761, plant: A0A0L9TTW2, A0A0L9TW88, A0A0L9TXZ0, A0A0L9U8Z1, A0A0L9VDI1
Mixed, incl. Response to humidity, and Proline-rich nuclear receptor coactivator motif: A0A0L9T432, A0A0L9TFA2, A0A0L9UFD1, A0A0L9V0S6, A0A0L9V4I0, A0A0L9V5C4
Response to trehalose, and EDS1-like: A0A0L9TJB7, A0A0L9UC60, A0A0L9UCR8, A0A0L9UCY5, A0A0L9UDL2
Mostly uncharacterized, incl. NudC family, and uDENN domain: A0A0L9T9B0, A0A0L9T9I0, A0A0L9TB06, A0A0L9TM15, A0A0L9TP30, A0A0L9TP76, A0A0L9TTN0, A0A0L9TWV9, A0A0L9TZ00, A0A0L9TZN9, A0A0L9U0Y3, A0A0L9U733, A0A0L9UB39, A0A0L9UBP6, A0A0L9UBZ1, A0A0L9UF91, A0A0L9UJC7, A0A0L9UK83, A0A0L9ULF1, A0A0L9UMB9, A0A0L9UMN8, A0A0L9UND7, A0A0L9UPI2, A0A0L9US46, A0A0L9UV61, A0A0L9UWI1, A0A0L9UYR3, A0A0L9V092, A0A0L9V0Y7, A0A0L9V1P5, A0A0L9V6Q9, A0A0L9V833, A0A0L9VGF3, A0A0L9VTY2
Mostly uncharacterized, incl. uDENN domain, and Mediator of RNA polymerase II transcription subunit 15a/b/c-like: A0A0L9T9B0, A0A0L9T9I0, A0A0L9TB06, A0A0L9TM15, A0A0L9TP30, A0A0L9TP76, A0A0L9TWV9, A0A0L9TZ00, A0A0L9TZN9, A0A0L9U0Y3, A0A0L9UB39, A0A0L9UBZ1, A0A0L9UJC7, A0A0L9UK83, A0A0L9ULF1, A0A0L9UMB9, A0A0L9UPI2, A0A0L9US46, A0A0L9UV61, A0A0L9UWI1, A0A0L9UYR3, A0A0L9V092, A0A0L9V1P5, A0A0L9V833, A0A0L9VGF3
Mixed, incl. uDENN domain, and Mediator of RNA polymerase II transcription subunit 15a/b/c-like: A0A0L9T9B0, A0A0L9T9I0, A0A0L9TB06, A0A0L9TM15, A0A0L9TP30, A0A0L9TP76, A0A0L9TZ00, A0A0L9TZN9, A0A0L9U0Y3, A0A0L9UB39, A0A0L9ULF1, A0A0L9UMB9, A0A0L9UPI2, A0A0L9US46, A0A0L9UV61, A0A0L9UWI1, A0A0L9UYR3, A0A0L9V092, A0A0L9V1P5, A0A0L9VGF3
Mixed, incl. KIX domain, and Cell plate assembly: A0A0L9T9I0, A0A0L9TP30, A0A0L9TZ00, A0A0L9TZN9, A0A0L9ULF1, A0A0L9UV61, A0A0L9VGF3
Mixed, incl. uDENN domain, and E3 ubiquitin ligase BIG BROTHER-like: A0A0L9TB06, A0A0L9TM15, A0A0L9TP76, A0A0L9U0Y3, A0A0L9UB39, A0A0L9UMB9, A0A0L9US46, A0A0L9UWI1, A0A0L9UYR3, A0A0L9V092
Mixed, incl. E3 ubiquitin ligase BIG BROTHER-like, and rDNA protrusion: A0A0L9TB06, A0A0L9U0Y3, A0A0L9UMB9, A0A0L9US46, A0A0L9V092
NudC family, and Negative regulation of microtubule depolymerization: A0A0L9U733, A0A0L9UF91, A0A0L9V0Y7, A0A0L9V6Q9, A0A0L9VTY2
Mixed, incl. Carnosine N-methyltransferase, and Cellular response to hexose stimulus: A0A0L9TMR3, A0A0L9TT69, A0A0L9U1J0, A0A0L9UBW7, A0A0L9V8F7, A0A0L9V9Q2
Mixed, incl. ELO family, and PDDEXK-like family of unknown function: A0A0L9TB54, A0A0L9THN9, A0A0L9TMI8, A0A0L9TQ79, A0A0L9TY26, A0A0L9TYH0, A0A0L9UB29, A0A0L9UDI0, A0A0L9UGW6, A0A0L9UMP1, A0A0L9UR97, A0A0L9UTQ2, A0A0L9UV85, A0A0L9V754, A0A0L9V911
Mixed, incl. GPI inositol-deacylase PGAP1-like, and ELO family: A0A0L9THN9, A0A0L9TYH0, A0A0L9UTQ2, A0A0L9UV85, A0A0L9V911
Mixed, incl. G-patch domain, and 4Fe-4S single cluster domain of Ferredoxin I: A0A0L9TLC6, A0A0L9TNG6, A0A0L9TR06, A0A0L9TR70, A0A0L9TRN2, A0A0L9TYQ0, A0A0L9U156, A0A0L9U3V7, A0A0L9U6Z0, A0A0L9U9P4, A0A0L9U9W2, A0A0L9UM18, A0A0L9UR83, A0A0L9UTA7, A0A0L9V5W1, A0A0L9VLX6, A0A0L9VQ05
Mixed, incl. G-patch domain, and DHX15, DEXH-box helicase domain: A0A0L9TLC6, A0A0L9TNG6, A0A0L9TRN2, A0A0L9TYQ0, A0A0L9U156, A0A0L9U3V7, A0A0L9U6Z0, A0A0L9U9W2, A0A0L9UR83, A0A0L9VLX6, A0A0L9VQ05
ELO family, and Strictosidine synthase: A0A0L9TMI8, A0A0L9TQ79, A0A0L9UB29, A0A0L9UR97, A0A0L9V754
Mixed, incl. Toll/interleukin-1 receptor homology (TIR) domain, and Respiratory chain complex II: A0A0L9T3E2, A0A0L9T606, A0A0L9T7E6, A0A0L9T7F4, A0A0L9TAA4, A0A0L9TFK7, A0A0L9TGX2, A0A0L9TIJ1, A0A0L9TIT2, A0A0L9TMX5, A0A0L9TPF8, A0A0L9TR95, A0A0L9TT13, A0A0L9TTP5, A0A0L9TXE5, A0A0L9U6B0, A0A0L9U6D9, A0A0L9U6S0, A0A0L9UAR4, A0A0L9UC66, A0A0L9UDH5, A0A0L9UEM0, A0A0L9UF29, A0A0L9UFH7, A0A0L9UGS0, A0A0L9UGV7, A0A0L9UKJ9, A0A0L9UN85, A0A0L9USW2, A0A0L9UV08, A0A0L9UVA6, A0A0L9UVC8, A0A0L9UY09, A0A0L9UZN8, A0A0L9UZY9, A0A0L9V5J2, A0A0L9V7Y6, A0A0L9VHY1, A0A0L9VIT8, A0A0L9VIU0, A0A0L9VIX9, A0A0L9VL99, A0A0L9VNZ4, A0A0L9VP34, A0A0L9VPX7, A0A0L9VSZ6, A0A0L9VTI5, A0A0L9VTJ8, A0A0L9VTN2, A0A0L9VTR2, A0A0L9VTZ3, A0A0L9VU62, A0A0L9VU94, A0A0L9VUD6, A0A0L9VUI5, A0A0L9VV66
Mixed, incl. Toll - interleukin 1 - resistance, and Regulation of defense response to virus by host: A0A0L9T606, A0A0L9T7E6, A0A0L9T7F4, A0A0L9TAA4, A0A0L9TFK7, A0A0L9TGX2, A0A0L9TIJ1, A0A0L9TIT2, A0A0L9TR95, A0A0L9TTP5, A0A0L9U6B0, A0A0L9U6D9, A0A0L9UAR4, A0A0L9UC66, A0A0L9UDH5, A0A0L9UF29, A0A0L9UFH7, A0A0L9UGS0, A0A0L9UKJ9, A0A0L9USW2, A0A0L9UV08, A0A0L9UVA6, A0A0L9UVC8, A0A0L9UY09, A0A0L9UZY9, A0A0L9VHY1, A0A0L9VIT8, A0A0L9VL99, A0A0L9VNZ4, A0A0L9VP34, A0A0L9VPX7, A0A0L9VSZ6, A0A0L9VTI5, A0A0L9VTJ8, A0A0L9VTN2, A0A0L9VTR2, A0A0L9VTZ3, A0A0L9VU62, A0A0L9VU94, A0A0L9VV66
Mixed, incl. Toll - interleukin 1 - resistance, and Regulation of defense response to virus by host: A0A0L9T7E6, A0A0L9T7F4, A0A0L9TAA4, A0A0L9TFK7, A0A0L9TGX2, A0A0L9TIJ1, A0A0L9TIT2, A0A0L9TR95, A0A0L9TTP5, A0A0L9U6B0, A0A0L9UAR4, A0A0L9UDH5, A0A0L9UF29, A0A0L9UFH7, A0A0L9USW2, A0A0L9UV08, A0A0L9UVA6, A0A0L9UVC8, A0A0L9UY09, A0A0L9UZY9, A0A0L9VHY1, A0A0L9VIT8, A0A0L9VL99, A0A0L9VP34, A0A0L9VPX7, A0A0L9VSZ6, A0A0L9VTI5, A0A0L9VTJ8, A0A0L9VTN2, A0A0L9VTR2, A0A0L9VTZ3, A0A0L9VU62, A0A0L9VU94
Mixed, incl. Toll/interleukin-1 receptor homology (TIR) domain, and Regulation of defense response to virus by host: A0A0L9T7E6, A0A0L9T7F4, A0A0L9TIJ1, A0A0L9TIT2, A0A0L9TR95, A0A0L9TTP5, A0A0L9U6B0, A0A0L9UAR4, A0A0L9UDH5, A0A0L9UF29, A0A0L9UFH7, A0A0L9UV08, A0A0L9UVA6, A0A0L9UY09, A0A0L9UZY9, A0A0L9VIT8, A0A0L9VP34, A0A0L9VPX7, A0A0L9VSZ6, A0A0L9VTI5, A0A0L9VTN2, A0A0L9VTR2, A0A0L9VTZ3, A0A0L9VU62, A0A0L9VU94
Mixed, incl. TIR domain, and Regulation of defense response to virus by host: A0A0L9TIT2, A0A0L9TR95, A0A0L9U6B0, A0A0L9UDH5, A0A0L9UF29, A0A0L9UFH7, A0A0L9UVA6, A0A0L9VP34, A0A0L9VTI5, A0A0L9VTR2, A0A0L9VTZ3, A0A0L9VU62, A0A0L9VU94
Regulation of defense response to virus by host, and Toll - interleukin 1 - resistance: A0A0L9UDH5, A0A0L9UF29, A0A0L9VP34, A0A0L9VTR2, A0A0L9VU94
DHX15, DEXH-box helicase domain, and G-patch domain: A0A0L9TNG6, A0A0L9TYQ0, A0A0L9U156, A0A0L9U9W2, A0A0L9VQ05
Mixed, incl. PDDEXK-like family of unknown function, and Protein of unknown function (DUF4005): A0A0L9T7E6, A0A0L9T7F4, A0A0L9TTP5, A0A0L9UAR4, A0A0L9UZY9
C-JID domain, and Toll - interleukin 1 - resistance: A0A0L9TAA4, A0A0L9TFK7, A0A0L9TGX2, A0A0L9USW2, A0A0L9VHY1, A0A0L9VL99
Mixed, incl. Senescence regulator, and Seed dormancy control: A0A0L9T606, A0A0L9U6D9, A0A0L9UC66, A0A0L9UGS0, A0A0L9UKJ9, A0A0L9VNZ4, A0A0L9VV66
Mixed, incl. Respiratory chain complex II, and LIM-domain binding protein: A0A0L9T3E2, A0A0L9TMX5, A0A0L9TPF8, A0A0L9TT13, A0A0L9TXE5, A0A0L9U6S0, A0A0L9UEM0, A0A0L9UGV7, A0A0L9UN85, A0A0L9UZN8, A0A0L9V5J2, A0A0L9V7Y6, A0A0L9VIU0, A0A0L9VIX9, A0A0L9VUD6, A0A0L9VUI5
Mixed, incl. Heavy metal binding protein HIPP-like, and Myosin tail binding: A0A0L9T3E2, A0A0L9U6S0, A0A0L9UGV7, A0A0L9UN85, A0A0L9UZN8, A0A0L9VIX9, A0A0L9VUI5
Respiratory chain complex II, and LIM-domain binding protein: A0A0L9TMX5, A0A0L9TT13, A0A0L9UEM0, A0A0L9V7Y6, A0A0L9VIU0
Mixed, incl. GDSL esterase/lipase GLIP1-5/GLL25, and Recognition of pollen: A0A0L9T5I7, A0A0L9TJG6, A0A0L9TR42, A0A0L9TUI5, A0A0L9TX71, A0A0L9TZR0, A0A0L9UPH4, A0A0L9UWH3, A0A0L9VLN9, A0A0L9VPN5, A0A0L9VT71, A0A0L9VU17
Mixed, incl. TIR domain, and Four repeated domains in the Fasciclin I family of proteins, present in many other contexts.: A0A0L9T5I7, A0A0L9TR42, A0A0L9TUI5, A0A0L9TX71, A0A0L9UWH3, A0A0L9VLN9, A0A0L9VU17
Mixed, incl. GDSL esterase/lipase GLIP1-5/GLL25, and COI1, F-box: A0A0L9TJG6, A0A0L9TZR0, A0A0L9UPH4, A0A0L9VPN5, A0A0L9VT71
Mediator complex: A0A0L9TBS4, A0A0L9TD50, A0A0L9TH67, A0A0L9TI29, A0A0L9TI57, A0A0L9TKF2, A0A0L9TKQ9, A0A0L9TLK8, A0A0L9TNX2, MED4, A0A0L9TSD8, A0A0L9U4U0, A0A0L9U922, A0A0L9UD27, A0A0L9UJ26, A0A0L9UPP3, A0A0L9URB7, MED20, A0A0L9VEK9, A0A0L9VFL5, A0A0L9VH26, A0A0L9VNI9, A0A0L9VNJ3
